3-deoxy-D-manno-octulosonate biosynthesis in Velazquezella soli

Class: Carbohydrate biosynthesis. Proteins placed by automatic annotation (unreviewed entries).

Sub-pathway: 3-deoxy-D-manno-octulosonate from D-ribulose 5-phosphate
Step 2 of 3: 3-deoxy-8-phosphooctulonate synthase (EC 2.5.1.55). Genes: kdsA (F4695_002919, A0A7X0MSN4)
  D-arabinose 5-phosphate + phosphoenolpyruvate + H2O = 3-deoxy-alpha-D-manno-2-octulosonate-8-phosphate + phosphate [RHEA:14053]
